augustus_masked-scaffold03258-abinit-gene-0.4 targets (part 1 of 3)
Castanea mollissima, PlantRegMap

Genes with the motif in their promoter (3767):
g77560, g28409, g9493, g79668, g25193, maker-scaffold00835-snap-gene-0.41, maker-scaffold03570-augustus-gene-0.12, g74107, g61299, g72628, g31116, g66094, maker-scaffold06055-snap-gene-0.18, maker-scaffold01391-augustus-gene-0.13, g22688, g57917, g39857, g49937, g35641, g53373, g11512, g23598, g37206, g18286, g4527,
g52613, maker-scaffold00251-augustus-gene-0.36, g41005, g50719, g20379, maker-scaffold00076-snap-gene-0.53, augustus_masked-scaffold00162-abinit-gene-0.4, g6464, maker-scaffold10426-snap-gene-0.8, g8116, g70050, g4676, g15150, g61147, g79043, maker-scaffold08611-augustus-gene-0.7, g53722, g23550, g75557, g43345, g78429, g39872, maker-scaffold13322-augustus-gene-0.2, maker-scaffold02318-snap-gene-0.14, g59927,
g21789, g11256, augustus_masked-scaffold04746-abinit-gene-0.4, g34166, g33162, g80070, g69314, augustus_masked-scaffold01133-abinit-gene-0.3, maker-scaffold01589-snap-gene-0.19, g10288, g66494, augustus_masked-scaffold08507-abinit-gene-0.2, g68344, g13855, g59384, g28627, g61463, augustus_masked-scaffold00047-abinit-gene-0.2, maker-scaffold02443-augustus-gene-0.21, g11057, g42460, maker-scaffold03619-snap-gene-0.25, g71561, maker-scaffold00373-snap-gene-0.37, g19538,
g7813, g73255, g67925, snap_masked-scaffold01457-abinit-gene-0.23, g19198, g80224, maker-scaffold04142-snap-gene-0.16, g65623, g37164, g30537, maker-scaffold00358-augustus-gene-0.46, g58890, g6041, g51247, g56896, g18590, g55398, g52418, g79028, g27607, g321, g63958, maker-scaffold32033-snap-gene-0.9, maker-scaffold00406-snap-gene-0.53, g39294,
g54828, g5617, g12638, snap_masked-scaffold02422-abinit-gene-0.18, g65804, g70450, g17710, g74646, g71058, g58840, g69542, g66152, g73846, g76996, g23904, g5537, g24742, maker-scaffold00602-snap-gene-0.59, g5238, augustus_masked-scaffold02190-abinit-gene-0.11, g54535, maker-scaffold00043-augustus-gene-1.40, maker-scaffold00837-snap-gene-0.55, g53491, g5161,
g64844, g48252, g37396, g22567, g26823, snap_masked-scaffold39435-abinit-gene-0.3, g23565, g73890, g77961, g39236, g22162, g39329, augustus_masked-scaffold34692-abinit-gene-0.0, g7975, g66568, g50589, g60387, g15798, g43110, g52505, augustus_masked-scaffold02246-abinit-gene-0.8, g33924, g36664, augustus_masked-scaffold02431-abinit-gene-0.0, snap_masked-scaffold10795-abinit-gene-0.5,
g77686, g53156, g45240, augustus_masked-scaffold02049-abinit-gene-0.8, g44922, g70546, g46896, g36110, g301, g79171, g78338, g1528, g70043, g56674, maker-scaffold04441-snap-gene-0.17, maker-scaffold17909-snap-gene-0.5, g68463, g34953, snap_masked-scaffold37524-abinit-gene-0.3, g37699, g80152, g14539, g49606, augustus_masked-scaffold06405-abinit-gene-0.1, g52932,
g62777, g79596, g50761, g6971, g20039, g29813, g50314, g70598, maker-scaffold00993-snap-gene-0.59, snap_masked-scaffold38216-abinit-gene-0.2, g56526, g29195, g66312, maker-scaffold01172-snap-gene-0.42, maker-scaffold16728-snap-gene-0.3, g14759, g19563, g42308, g41405, maker-scaffold18791-snap-gene-0.2, g27781, g4175, g76818, maker-scaffold02350-augustus-gene-0.22, g21417,
g53166, g36414, g33719, g74006, g54720, g59125, g59718, maker-scaffold00658-augustus-gene-0.41, g46514, g43388, g15015, g67339, g74459, g74520, maker-scaffold19179-snap-gene-0.5, augustus_masked-scaffold35187-abinit-gene-0.1, maker-scaffold01228-augustus-gene-0.65, augustus_masked-scaffold02198-abinit-gene-0.2, g63742, g13852, g57724, g76122, g67475, g55717, snap_masked-scaffold08099-abinit-gene-0.7,
g34089, g79997, maker-scaffold01211-snap-gene-0.35, snap_masked-scaffold05046-abinit-gene-0.7, augustus_masked-scaffold12803-abinit-gene-0.0, g63714, g11857, g31756, maker-scaffold01809-augustus-gene-0.16, g73380, g59344, g31321, g64453, g74340, snap_masked-scaffold10379-abinit-gene-0.3, g3588, g72029, g63222, g2400, g50374, augustus_masked-scaffold05190-abinit-gene-0.0, maker-scaffold04459-snap-gene-0.25, g2799, g2290, g9233,
g6620, g78844, maker-scaffold02212-snap-gene-0.24, g52296, g76491, g425, g65054, g3406, g28052, g43794, g26770, g29404, g51820, g19810, g35265, g57520, maker-scaffold03240-snap-gene-0.25, g68922, g58978, g7379, augustus_masked-scaffold33831-abinit-gene-0.1, g79876, g13993, maker-scaffold10008-snap-gene-0.9, g53648,
augustus_masked-scaffold01009-abinit-gene-0.18, g68740, g51106, g71920, g77035, g80110, g62424, augustus_masked-scaffold38250-abinit-gene-0.1, maker-scaffold01917-snap-gene-0.27, g3861, maker-scaffold37132-augustus-gene-0.2, g37632, g74170, g53872, snap_masked-scaffold01008-abinit-gene-0.18, g79338, g1393, g68682, g44129, g59162, g79392, g75514, g57800, g39462, g76095,
maker-scaffold10127-augustus-gene-0.10, g65158, snap_masked-scaffold02395-abinit-gene-0.24, augustus_masked-scaffold07419-abinit-gene-0.3, g2053, g33203, maker-scaffold02730-augustus-gene-0.31, augustus_masked-scaffold00434-abinit-gene-1.1, g8092, g68760, maker-scaffold00111-augustus-gene-0.29, g40502, augustus_masked-scaffold00362-abinit-gene-0.0, augustus_masked-scaffold02416-abinit-gene-0.10, g49206, g68293, g79643, maker-scaffold19661-augustus-gene-0.5, g73974, g50815, g16920, g5219, snap_masked-scaffold02754-abinit-gene-0.17, g56426, g44638,
g73361, g67679, maker-scaffold00782-augustus-gene-0.41, maker-scaffold05185-augustus-gene-0.9, g50806, g2923, g69427, g56515, g70278, g71109, g32062, g30640, g62328, augustus_masked-scaffold05003-abinit-gene-0.1, g15948, g59453, augustus_masked-scaffold00230-abinit-gene-0.11, g77635, g70248, g40122, g47625, g15329, g40302, g71986, g18649,
g59036, g66581, g11903, g17282, maker-scaffold01004-augustus-gene-0.38, g20287, g79509, g71772, maker-scaffold02013-snap-gene-0.19, g58583, maker-scaffold10248-snap-gene-0.5, augustus_masked-scaffold01349-abinit-gene-0.6, g16751, maker-scaffold00240-augustus-gene-1.25, g76437, g1384, g79102, maker-scaffold00657-snap-gene-0.38, g75636, g24153, maker-scaffold01240-snap-gene-0.25, g71525, g68861, g23270, g9452,
g2279, g75507, g45901, g67176, g12347, g49229, maker-scaffold00131-snap-gene-0.50, g13482, g14115, g45827, g29580, g10230, maker-scaffold02940-augustus-gene-0.17, maker-scaffold00036-augustus-gene-1.33, augustus_masked-scaffold23892-abinit-gene-0.1, g73914, g13645, g57541, augustus_masked-scaffold11975-abinit-gene-0.0, g62875, g72889, snap_masked-scaffold14210-abinit-gene-0.9, g2772, g80040, g13319,
g72425, g18641, g52438, g9577, g49049, g24273, g75968, g72169, g48129, g74491, g75118, g21268, g79714, g76983, augustus_masked-scaffold00046-abinit-gene-1.4, g53743, g13440, maker-scaffold00995-augustus-gene-0.36, g79236, maker-scaffold02387-augustus-gene-0.34, augustus_masked-scaffold00980-abinit-gene-0.8, augustus_masked-scaffold00234-abinit-gene-1.3, g65813, g24138, g15182,
g78738, g27800, g43954, g56777, augustus_masked-scaffold00922-abinit-gene-0.6, g10087, g74916, g44819, maker-scaffold00745-augustus-gene-0.38, maker-scaffold06957-augustus-gene-0.11, g76853, g34540, g57816, g63110, g40360, maker-scaffold11119-snap-gene-0.14, g27382, g59780, maker-scaffold00664-augustus-gene-0.32, g39724, g10253, maker-scaffold07128-augustus-gene-0.10, snap_masked-scaffold33361-abinit-gene-0.4, g33207, g12299,
g77274, maker-scaffold27916-snap-gene-0.6, maker-scaffold01209-snap-gene-0.39, g6680, g79946, snap_masked-scaffold27637-abinit-gene-0.1, g63064, g18868, g54199, g51194, g67796, g33430, g68332, g79736, g36086, g30171, augustus_masked-scaffold02665-abinit-gene-0.2, g40788, maker-scaffold11428-snap-gene-0.5, g70198, augustus_masked-scaffold04870-abinit-gene-0.4, maker-scaffold00583-augustus-gene-0.31, g73383, g44561, snap_masked-scaffold08997-abinit-gene-0.6,
maker-scaffold02461-augustus-gene-0.21, maker-scaffold06143-snap-gene-0.16, g65131, snap_masked-scaffold00525-abinit-gene-1.6, g54546, maker-scaffold07319-augustus-gene-0.8, g80260, maker-scaffold06949-augustus-gene-0.10, g24946, maker-scaffold19928-augustus-gene-0.2, g1644, g9580, g53329, g20314, g54441, g79139, g40844, maker-scaffold00105-augustus-gene-0.36, g75812, g49922, augustus_masked-scaffold11610-abinit-gene-0.1, g59166, g42844, g2989, g77395,
g74068, g80263, maker-scaffold08192-snap-gene-0.15, g77418, g73797, g5394, snap_masked-scaffold31061-abinit-gene-0.2, maker-scaffold00122-augustus-gene-1.33, maker-scaffold13707-augustus-gene-0.16, g25009, g64559, g77417, g39720, g75547, g73183, g66846, g47735, g6392, g20968, maker-scaffold02372-snap-gene-0.43, maker-scaffold02450-snap-gene-0.33, g69775, g63399, g57729, maker-scaffold05359-augustus-gene-0.19,
maker-scaffold07326-augustus-gene-0.11, g73248, maker-scaffold08873-snap-gene-0.14, g18176, g40887, maker-scaffold02305-snap-gene-0.40, g74754, g9299, augustus_masked-scaffold10766-abinit-gene-0.2, g66818, g69030, g80003, g37401, g77098, g26007, g25334, augustus_masked-scaffold00676-abinit-gene-0.11, g45980, maker-scaffold02351-augustus-gene-0.20, maker-scaffold11980-snap-gene-0.6, snap_masked-scaffold33033-abinit-gene-0.2, augustus_masked-scaffold12957-abinit-gene-0.0, g66187, g80204, g77223,
maker-scaffold01294-snap-gene-0.32, g22303, g22905, g5784, g44680, g64075, g53046, g77489, snap_masked-scaffold00172-abinit-gene-1.22, g61403, g31878, g6993, g68413, maker-scaffold27543-augustus-gene-0.2, snap_masked-scaffold20207-abinit-gene-0.1, g46177, g80095, g57415, g16013, g66841, g6630, maker-scaffold03532-snap-gene-0.19, g38198, maker-scaffold00577-augustus-gene-0.40, g69260,
g75700, g76557, g10163, augustus_masked-scaffold08156-abinit-gene-0.4, g44990, g67561, g76261, g22521, g19218, g6786, g77083, g48766, g45126, g23161, maker-scaffold00325-snap-gene-1.26, g75770, augustus_masked-scaffold00396-abinit-gene-0.8, augustus_masked-scaffold05983-abinit-gene-0.4, maker-scaffold04269-augustus-gene-0.23, augustus_masked-scaffold36397-abinit-gene-0.0, maker-scaffold29725-snap-gene-0.3, g61356, g50343, g50614, g63725,
g74649, g69047, augustus_masked-scaffold06278-abinit-gene-0.7, g74254, g26217, g21879, g39596, g7107, maker-scaffold01590-augustus-gene-0.42, augustus_masked-scaffold14169-abinit-gene-0.1, g77037, maker-scaffold00221-snap-gene-0.32, g45423, g64960, g75850, g79567, g79555, g33231, g51985, augustus_masked-scaffold21752-abinit-gene-0.0, g76692, g38248, augustus_masked-scaffold27996-abinit-gene-0.0, g49491, g27153,
augustus_masked-scaffold05404-abinit-gene-0.0, augustus_masked-scaffold07837-abinit-gene-0.5, maker-scaffold03834-snap-gene-0.16, g23124, g7420, g33487, g70947, maker-scaffold02644-augustus-gene-0.35, g80190, g78993, g75371, g55409, snap_masked-scaffold36678-abinit-gene-0.4, snap_masked-scaffold04275-abinit-gene-0.5, g28155, g21696, g69008, g59605, g61462, g43594, maker-scaffold08931-snap-gene-0.10, g42579, g69992, g63999, maker-scaffold04679-snap-gene-0.21,
g67845, g21733, maker-scaffold09633-augustus-gene-0.11, maker-scaffold06885-augustus-gene-0.11, maker-scaffold00059-augustus-gene-1.42, g45334, snap_masked-scaffold36678-abinit-gene-0.2, g22709, maker-scaffold12546-augustus-gene-0.10, g41427, g42786, g5100, g76063, g32397, g54382, g35682, maker-scaffold09159-augustus-gene-0.7, g4787, g67792, g78925, g1620, maker-scaffold00362-augustus-gene-0.32, maker-scaffold02536-augustus-gene-0.17, maker-scaffold01479-augustus-gene-0.26, g69796,
snap_masked-scaffold11373-abinit-gene-0.2, g76112, g2122, augustus_masked-scaffold04907-abinit-gene-0.3, maker-scaffold00802-snap-gene-0.46, g34031, g51561, g79947, maker-scaffold06544-augustus-gene-0.15, g17774, g79394, g70220, g17963, maker-scaffold12040-snap-gene-0.9, g18332, g7987, g22014, g78269, g34545, g9702, g59308, maker-scaffold00494-augustus-gene-0.37, g2822, g30006, g5640,
g48489, g66327, g72556, g38665, g9076, g67572, maker-scaffold26050-snap-gene-0.6, g15686, g40692, g66182, augustus_masked-scaffold01835-abinit-gene-0.4, g14399, g65001, augustus_masked-scaffold06936-abinit-gene-0.2, snap_masked-scaffold05972-abinit-gene-0.7, g75053, augustus_masked-scaffold04346-abinit-gene-0.9, g1221, g24516, g10009, augustus_masked-scaffold01577-abinit-gene-0.6, g67912, g24061, g67213, g54121,
g46091, g52430, g64679, augustus_masked-scaffold03258-abinit-gene-0.4, g68064, g61141, maker-scaffold02763-snap-gene-0.20, g11511, g67907, g71748, augustus_masked-scaffold28854-abinit-gene-0.0, maker-scaffold00802-snap-gene-0.44, g25960, augustus_masked-scaffold15102-abinit-gene-0.0, maker-scaffold10801-snap-gene-0.8, g1326, g59827, g38053, g57718, g20904, g77565, maker-scaffold00255-augustus-gene-0.38, g58912, g30474, g16843,
g11356, g26804, augustus_masked-scaffold04357-abinit-gene-0.0, g8639, maker-scaffold07006-snap-gene-0.13, maker-scaffold04367-snap-gene-0.15, maker-scaffold08584-augustus-gene-0.14, g74439, g50460, maker-scaffold06792-augustus-gene-0.22, g72248, maker-scaffold00267-snap-gene-1.13, snap_masked-scaffold06432-abinit-gene-0.7, g44545, g65585, g48354, g69669, g34740, maker-scaffold05224-augustus-gene-0.17, augustus_masked-scaffold02657-abinit-gene-0.5, g34388, g80144, maker-scaffold00677-augustus-gene-0.33, g15765, g13184,
g57575, g56178, g35512, g39043, g59816, g4486, g76184, g40413, g66591, g6289, g30168, g167, maker-scaffold06465-snap-gene-0.14, g53903, g77522, g66574, g61941, maker-scaffold05445-snap-gene-0.20, snap_masked-scaffold01621-abinit-gene-0.33, g26462, g21871, g69541, g45374, maker-scaffold11897-augustus-gene-0.9, augustus_masked-scaffold09324-abinit-gene-0.0,
g46583, g62160, maker-scaffold02159-snap-gene-0.34, g17137, maker-scaffold01305-snap-gene-0.23, g47082, g62290, g64900, g78994, g21550, g74541, g27008, g19406, g34872, g14398, maker-scaffold04448-snap-gene-0.14, g78979, augustus_masked-scaffold06032-abinit-gene-0.0, g18251, maker-scaffold18312-snap-gene-0.6, g10374, g1730, g75676, snap_masked-scaffold34484-abinit-gene-0.6, g33987,
augustus_masked-scaffold08120-abinit-gene-0.2, g55955, g48887, g72160, g8429, maker-scaffold07877-augustus-gene-0.10, g10761, g64569, g76923, g32928, g67460, g76791, g33066, g12142, g48754, g79029, g5788, maker-scaffold06816-augustus-gene-0.7, snap_masked-scaffold41153-abinit-gene-0.1, g78157, g45253, snap_masked-scaffold01968-abinit-gene-0.16, g77516, g13741, snap_masked-scaffold01602-abinit-gene-0.13,
snap_masked-scaffold04903-abinit-gene-0.8, g22098, g52052, g18901, g56004, g70228, g35074, g73932, augustus_masked-scaffold07503-abinit-gene-0.3, g11237, augustus_masked-scaffold01904-abinit-gene-0.0, g76678, augustus_masked-scaffold08655-abinit-gene-0.1, snap_masked-scaffold01740-abinit-gene-0.14, g73901, augustus_masked-scaffold00352-abinit-gene-1.3, maker-scaffold00042-snap-gene-0.41, augustus_masked-scaffold35835-abinit-gene-0.1, g61091, g11932, g40240, g58597, g6570, snap_masked-scaffold09115-abinit-gene-0.4, g11168,
augustus_masked-scaffold38449-abinit-gene-0.0, g43270, g52301, g19207, g76436, g59931, g21783, g54574, g79539, maker-scaffold04098-augustus-gene-0.14, g21163, g78516, g31993, augustus_masked-scaffold05993-abinit-gene-0.1, g73941, augustus_masked-scaffold01641-abinit-gene-0.1, g53177, snap_masked-scaffold04346-abinit-gene-0.17, g34889, maker-scaffold06301-snap-gene-0.12, g78133, g17613, g58220, augustus_masked-scaffold00930-abinit-gene-0.13, g50027,
augustus_masked-scaffold00846-abinit-gene-0.7, g43648, g61478, maker-scaffold01980-augustus-gene-0.30, maker-scaffold07538-snap-gene-0.18, maker-scaffold06310-augustus-gene-0.11, g4368, g53627, g42372, g78889, maker-scaffold00293-augustus-gene-0.34, g27753, g80265, g65368, maker-scaffold07854-snap-gene-0.23, g65989, g44401, g23011, snap_masked-scaffold04231-abinit-gene-0.21, g76197, maker-scaffold02841-snap-gene-0.29, g21526, maker-scaffold08096-snap-gene-0.22, maker-scaffold02167-snap-gene-0.21, g51679,
g49935, g49076, g75510, g62815, g62018, snap_masked-scaffold27591-abinit-gene-0.1, g39673, g60743, g27194, g69279, g26512, snap_masked-scaffold07879-abinit-gene-0.6, g12401, snap_masked-scaffold36491-abinit-gene-0.2, g41491, g79707, g30007, g29700, g69981, g49379, g50313, g18660, g24452, g30774, g74280,
g75972, augustus_masked-scaffold01570-abinit-gene-0.12, g69464, g45057, augustus_masked-scaffold15453-abinit-gene-0.1, g43223, g60954, g68717, g78366, g3756, g1453, augustus_masked-scaffold09596-abinit-gene-0.3, maker-scaffold02479-snap-gene-0.26, g78583, maker-scaffold12633-augustus-gene-0.8, g33301, g8655, g326, g14068, g27641, g44722, augustus_masked-scaffold03669-abinit-gene-0.2, g78565, g32953, g40752,
g60359, maker-scaffold10140-augustus-gene-0.11, augustus_masked-scaffold00871-abinit-gene-0.11, g75967, g75425, g77068, g39850, maker-scaffold12770-snap-gene-0.7, augustus_masked-scaffold03427-abinit-gene-0.0, g75398, g31877, g77646, maker-scaffold00961-snap-gene-0.29, maker-scaffold04141-augustus-gene-0.7, maker-scaffold01554-snap-gene-0.86, g39731, g31161, maker-scaffold04388-snap-gene-0.19, g74947, g54682, snap_masked-scaffold00711-abinit-gene-0.25, g32983, g8518, g68705, g9872,
g54117, g41969, g76995, augustus_masked-scaffold06371-abinit-gene-0.5, augustus_masked-scaffold00971-abinit-gene-0.7, g29844, g27060, g30425, augustus_masked-scaffold02074-abinit-gene-0.6, g70345, maker-scaffold06320-snap-gene-0.10, maker-scaffold05549-augustus-gene-0.15, g75733, g37365, g72992, g46305, g78205, g31077, g53969, maker-scaffold03700-snap-gene-0.23, augustus_masked-scaffold25744-abinit-gene-0.0, g16761, g7832, snap_masked-scaffold36134-abinit-gene-0.5, g61835,
g48672, g61504, g58151, g15722, g51212, g1609, maker-scaffold04391-snap-gene-0.17, g71935, g78344, g40066, g13642, g11195, g44364, g49798, augustus_masked-scaffold00019-abinit-gene-1.8, g28811, g49802, maker-scaffold00435-augustus-gene-0.38, g35516, g40415, g74585, g35555, g44390, g70404, g53389,
snap_masked-scaffold04630-abinit-gene-0.10, g43363, g21803, maker-scaffold07839-augustus-gene-0.6, g6100, g36831, g33713, g53542, g76129, g22414, g52784, g67988, g56902, maker-scaffold00009-augustus-gene-1.31, g4808, g18683, g70268, g26477, augustus_masked-scaffold02407-abinit-gene-0.14, maker-scaffold04205-augustus-gene-0.14, g75448, g72363, g24285, maker-scaffold22420-augustus-gene-0.2, g70917,
maker-scaffold06262-snap-gene-0.16, g69294, maker-scaffold08905-snap-gene-0.8, maker-scaffold40218-snap-gene-0.4, g49864, g32718, g65004, augustus_masked-scaffold03014-abinit-gene-0.0, g9325, g69143, g72444, g62981, g17872, g5752, maker-scaffold07020-snap-gene-0.8, maker-scaffold05004-snap-gene-0.13, maker-scaffold00615-augustus-gene-0.46, g5355, g69307, maker-scaffold03579-snap-gene-0.20, g23708, g34210, g54270, g77645, g918,
snap_masked-scaffold02245-abinit-gene-0.20, g58407, g79849, g69601, g43392, g31058, g64377, g77096, g53638, maker-scaffold02222-augustus-gene-0.15, g17219, g21273, g52535, g51291, g43038, g75444, g60389, maker-scaffold02251-augustus-gene-0.25, g75978, snap_masked-scaffold36931-abinit-gene-0.3, g12605, g79833, g72597, augustus_masked-scaffold07442-abinit-gene-0.2, g36521,
maker-scaffold29790-snap-gene-0.7, g66178, g79844, g21635, maker-scaffold00080-snap-gene-1.36, g3204, augustus_masked-scaffold00539-abinit-gene-1.5, g10825, g41677, g46165, g10461, g66559, augustus_masked-scaffold08962-abinit-gene-0.1, maker-scaffold00046-augustus-gene-1.28, maker-scaffold03091-augustus-gene-0.21, maker-scaffold03531-snap-gene-0.22, g8061, g4623, maker-scaffold33578-snap-gene-0.2, g61002, g72321, g15708, g29340, g74232, g73872,
maker-scaffold06192-snap-gene-0.11, maker-scaffold06358-snap-gene-0.19, maker-scaffold00483-snap-gene-0.33, g74134, g75895, maker-scaffold00249-augustus-gene-0.31, g39542, g33957, maker-scaffold02033-snap-gene-0.31, g15280, g41905, g8673, g23225, g16895, g56621, augustus_masked-scaffold03237-abinit-gene-0.3, augustus_masked-scaffold00891-abinit-gene-0.9, g39466, maker-scaffold24368-snap-gene-0.1, g48649, g44437, g70610, g28315, g3730, g24904,
g69873, g75050, g79774, maker-scaffold11271-snap-gene-0.24, g17075, g32798, g68741, g21661, g75851, augustus_masked-scaffold07974-abinit-gene-0.0, g44345, maker-scaffold14953-snap-gene-0.3, g47339, g17791, g12958, maker-scaffold00133-augustus-gene-1.20, g19551, maker-scaffold26478-snap-gene-0.9, g39546, g28594, g25928, g48260, g78645, maker-scaffold00710-snap-gene-0.48, g55724,
maker-scaffold01334-snap-gene-0.33, snap_masked-scaffold03377-abinit-gene-0.17, g41503, g63655, g60678, g59306, g77759, maker-scaffold13024-snap-gene-0.6, g69415, g40523, g16634, g69035, g3895, g32724, g43998, g1803, g77674, g78428, g7804, g77984, augustus_masked-scaffold19228-abinit-gene-0.0, g13435, augustus_masked-scaffold15027-abinit-gene-0.0, g841, augustus_masked-scaffold16820-abinit-gene-0.0,
maker-scaffold00590-snap-gene-0.40, g30383, maker-scaffold07040-augustus-gene-0.11, g56337, g7613, g12302, maker-scaffold02823-snap-gene-0.35, g72215, g34451, g36089, maker-scaffold00176-snap-gene-1.27, g45550, g44430, g54202, maker-scaffold00455-snap-gene-1.8, g33401, maker-scaffold04347-augustus-gene-0.10, snap_masked-scaffold00150-abinit-gene-0.19, maker-scaffold03827-augustus-gene-0.19, g30227, g14832, g48285, g52536, g34912, g43383
